A KEGG organism pathway
Organism: Enterococcus mundtii (Prokaryotes > Bacteria > Bacilli > Enterococcus)
The steps and any description are KEGG's general ones. This genome's genes are matched to them by orthology.

[Reaction sequence 1 (genes listed for only part of it)]
Step 1: L-Aspartate => 4-Phospho-L-aspartate. ATP + L-Aspartate <=> ADP + 4-Phospho-L-aspartate (R00480, EC 2.7.2.4). Catalysed by aspartate kinase: lysC (EMQU_0456).
Step 2: 4-Phospho-L-aspartate => L-Aspartate 4-semialdehyde. L-Aspartate 4-semialdehyde + Orthophosphate + NADP+ <=> 4-Phospho-L-aspartate + NADPH + H+ (R02291, EC 1.2.1.11). Catalysed by aspartate-semialdehyde dehydrogenase: asd (EMQU_0455).
Step 3: L-Aspartate 4-semialdehyde => (2S,4S)-4-Hydroxy-2,3,4,5-tetrahydrodipicolinate. L-Aspartate 4-semialdehyde + Pyruvate <=> (2S,4S)-4-Hydroxy-2,3,4,5-tetrahydrodipicolinate + H2O (R10147, EC 4.3.3.7). Catalysed by 4-hydroxy-tetrahydrodipicolinate synthase: EMQU_0452.
Step 4: (2S,4S)-4-Hydroxy-2,3,4,5-tetrahydrodipicolinate => 2,3,4,5-Tetrahydrodipicolinate. 2,3,4,5-Tetrahydrodipicolinate + NAD+ + H2O <=> (2S,4S)-4-Hydroxy-2,3,4,5-tetrahydrodipicolinate + NADH + H+ (R04198, EC 1.17.1.8). Catalysed by 4-hydroxy-tetrahydrodipicolinate reductase: dapB (EMQU_0453). Alternatively: 2,3,4,5-Tetrahydrodipicolinate + NADP+ + H2O <=> (2S,4S)-4-Hydroxy-2,3,4,5-tetrahydrodipicolinate + NADPH + H+ (R04199, EC 1.17.1.8). Catalysed by 4-hydroxy-tetrahydrodipicolinate reductase: dapB.
Step 5: 2,3,4,5-Tetrahydrodipicolinate => N-Acetyl-L-2-amino-6-oxopimelate. 2,3,4,5-Tetrahydrodipicolinate + Acetyl-CoA + H2O <=> N-Acetyl-L-2-amino-6-oxopimelate + CoA (R04364, EC 2.3.1.89). Catalysed by tetrahydrodipicolinate N-acetyltransferase: EMQU_0454.
Step 6: N-Acetyl-L-2-amino-6-oxopimelate => N6-Acetyl-LL-2,6-diaminoheptanedioate. N6-Acetyl-LL-2,6-diaminoheptanedioate + 2-Oxoglutarate <=> N-Acetyl-L-2-amino-6-oxopimelate + L-Glutamate (R04467, EC 2.6.1.-). Catalysed by aminotransferase: EMQU_0458.
Step 7: N6-Acetyl-LL-2,6-diaminoheptanedioate <=> LL-2,6-Diaminoheptanedioate. Reaction R02733. No gene is listed for this step.
Step 8: LL-2,6-Diaminoheptanedioate <=> meso-2,6-Diaminoheptanedioate (R02735, EC 5.1.1.7). Catalysed by diaminopimelate epimerase: dapF (EMQU_0451).
Step 9: meso-2,6-Diaminoheptanedioate => L-Lysine. meso-2,6-Diaminoheptanedioate <=> L-Lysine + CO2 (R00451, EC 4.1.1.20). Catalysed by diaminopimelate decarboxylase: EMQU_0450.

[Further reactions]
- N-Succinyl-LL-2,6-diaminoheptanedioate => LL-2,6-Diaminoheptanedioate. N-Succinyl-LL-2,6-diaminoheptanedioate + H2O <=> Succinate + LL-2,6-Diaminoheptanedioate (R02734, EC 3.5.1.18). Catalysed by succinyl-diaminopimelate desuccinylase: EMQU_1535, EMQU_1075.
- UDP-N-acetylmuramoyl-L-alanyl-gamma-D-glutamyl-meso-2,6-diaminopimelate => UDP-N-acetylmuramoyl-L-alanyl-D-glutamyl-6-carboxy-L-lysyl-D-alanyl-D-alanine. ATP + UDP-N-acetylmuramoyl-L-alanyl-gamma-D-glutamyl-meso-2,6-diaminopimelate + D-Alanyl-D-alanine <=> ADP + Orthophosphate + UDP-N-acetylmuramoyl-L-alanyl-D-glutamyl-6-carboxy-L-lysyl-D-alanyl-D-alanine (R04617, EC 6.3.2.10). Catalysed by UDP-N-acetylmuramoyl-tripeptide--D-alanyl-D-alanine ligase: murF (EMQU_0206), EMQU_0936.

Name of this pathway: Lysine biosynthesis - Enterococcus mundtii
KEGG pathway emu00300
Class: Metabolism > Amino acid metabolism
